One subsystem of EMBL GEMs Solitalea canadensis DSM 3403, a genome-scale metabolic model of Solitalea canadensis DSM 3403: 104 reactions and 39 genes.
The model file names no subsystems; reactions are grouped by the subsystem or pathway that their identifiers have in BiGG, VMH, KEGG or MetaCyc, so a group may be only a fragment of its pathway.

- Acetoacetyl-ACP + H+ + NADPH ⇌ (3R)-3-Hydroxyacyl-[acyl-carrier protein] + NADP+ in the cytosol. 3-oxoacyl-[acyl-carrier-protein] reductase (n-C4:0) (EC 1.1.1.100), encoded by WP_014678660.1.
- (3R)-3-Hydroxyacyl-[acyl-carrier protein] → But-2-enoyl-[acyl-carrier protein] + H2O in the cytosol. 3-hydroxyacyl-[acyl-carrier-protein] dehydratase (n-C4:0) (EC 4.2.1.58), no gene assigned.
- But-2-enoyl-[acyl-carrier protein] + H+ + NADH → Butyryl-ACP (n-C4:0ACP) + NAD+ in the cytosol. Enoyl-[acyl-carrier-protein] reductase (NADH) (n-C4:0) (EC 2.3.1.-), encoded by WP_014678418.1.
- Butyryl-ACP (n-C4:0ACP) + H+ + Malonyl-[acyl-carrier protein] → 3-Oxohexanoyl-[acyl-carrier protein] + Acyl carrier protein + CO2 in the cytosol. 3-oxoacyl-[acyl-carrier-protein] synthase (n-C6:0) (EC 2.3.1.86), encoded by WP_014681485.1 or WP_014681633.1 or WP_014681847.1.
- 3-Oxohexanoyl-[acyl-carrier protein] + H+ + NADPH ⇌ (R)-3-Hydroxyhexanoyl-[acyl-carrier protein] + NADP+ in the cytosol. 3-oxoacyl-[acyl-carrier-protein] reductase (n-C6:0) (EC 2.3.1.86), encoded by WP_014678660.1.
- (R)-3-Hydroxyhexanoyl-[acyl-carrier protein] → H2O + Trans-Hex-2-enoyl-[acyl-carrier protein] in the cytosol. 3-hydroxyacyl-[acyl-carrier-protein] dehydratase (n-C6:0) (EC 4.2.1.59), no gene assigned.
- H+ + NADH + Trans-Hex-2-enoyl-[acyl-carrier protein] → Hexanoyl-ACP (n-C6:0ACP) + NAD+ in the cytosol. Enoyl-[acyl-carrier-protein] reductase (NADH) (n-C6:0) (EC 2.3.1.-), encoded by WP_014678418.1.
- H+ + Hexanoyl-ACP (n-C6:0ACP) + Malonyl-[acyl-carrier protein] → 3-Oxooctanoyl-[acyl-carrier protein] + Acyl carrier protein + CO2 in the cytosol. 3-oxoacyl-[acyl-carrier-protein] synthase (n-C8:0) (EC 2.3.1.86), encoded by WP_014681485.1 or WP_014681633.1 or WP_014681847.1.
- 3-Oxooctanoyl-[acyl-carrier protein] + H+ + NADPH ⇌ (R)-3-Hydroxyoctanoyl-[acyl-carrier protein] + NADP+ in the cytosol. 3-oxoacyl-[acyl-carrier-protein] reductase (n-C8:0) (EC 2.3.1.86), encoded by WP_014678660.1.
- (R)-3-Hydroxyoctanoyl-[acyl-carrier protein] → H2O + Trans-Oct-2-enoyl-[acyl-carrier protein] in the cytosol. 3-hydroxyacyl-[acyl-carrier-protein] dehydratase (n-C8:0) (EC 4.2.1.59), no gene assigned.
- H+ + NADH + Trans-Oct-2-enoyl-[acyl-carrier protein] → NAD+ + Octanoyl-ACP (n-C8:0ACP) in the cytosol. Enoyl-[acyl-carrier-protein] reductase (NADH) (n-C8:0) (EC 2.3.1.-), encoded by WP_014678418.1.
- H+ + Malonyl-[acyl-carrier protein] + Octanoyl-ACP (n-C8:0ACP) → 3-Oxodecanoyl-[acyl-carrier protein] + Acyl carrier protein + CO2 in the cytosol. 3-oxoacyl-[acyl-carrier-protein] synthase (n-C10:0) (EC 2.3.1.86), encoded by WP_014681485.1 or WP_014681633.1 or WP_014681847.1.
- 3-Oxodecanoyl-[acyl-carrier protein] + H+ + NADPH ⇌ (R)-3-Hydroxydecanoyl-[acyl-carrier protein] + NADP+ in the cytosol. 3-oxoacyl-[acyl-carrier-protein] reductase (n-C10:0) (EC 2.3.1.86), encoded by WP_014678660.1.
- (R)-3-Hydroxydecanoyl-[acyl-carrier protein] → H2O + Trans-Dec-2-enoyl-[acyl-carrier protein] in the cytosol. 3-hydroxyacyl-[acyl-carrier-protein] dehydratase (n-C10:0) (EC 4.2.1.59), no gene assigned.
- H+ + NADH + Trans-Dec-2-enoyl-[acyl-carrier protein] → Decanoyl-ACP (n-C10:0ACP) + NAD+ in the cytosol. Enoyl-[acyl-carrier-protein] reductase (NADH) (n-C10:0) (EC 2.3.1.-), encoded by WP_014678418.1.
- Decanoyl-ACP (n-C10:0ACP) + H+ + Malonyl-[acyl-carrier protein] → 3-Oxododecanoyl-[acyl-carrier protein] + Acyl carrier protein + CO2 in the cytosol. 3-oxoacyl-[acyl-carrier-protein] synthase (n-C12:0) (EC 2.3.1.86), encoded by WP_014681485.1 or WP_014681633.1 or WP_014681847.1.
- 3-Oxododecanoyl-[acyl-carrier protein] + H+ + NADPH ⇌ (R)-3-Hydroxydodecanoyl-[acyl-carrier protein] + NADP+ in the cytosol. 3-oxoacyl-[acyl-carrier-protein] reductase (n-C12:0) (EC 2.3.1.86), encoded by WP_014678660.1.
- (R)-3-Hydroxydodecanoyl-[acyl-carrier protein] → H2O + Trans-Dodec-2-enoyl-[acyl-carrier protein] in the cytosol. 3-hydroxyacyl-[acyl-carrier-protein] dehydratase (n-C12:0) (EC 4.2.1.59), no gene assigned.
- H+ + NADH + Trans-Dodec-2-enoyl-[acyl-carrier protein] → Dodecanoyl-ACP (n-C12:0ACP) + NAD+ in the cytosol. Enoyl-[acyl-carrier-protein] reductase (NADH) (n-C12:0) (EC 2.3.1.-), encoded by WP_014678418.1.
- Dodecanoyl-ACP (n-C12:0ACP) + H+ + Malonyl-[acyl-carrier protein] → 3-Oxotetradecanoyl-[acyl-carrier protein] + Acyl carrier protein + CO2 in the cytosol. 3-oxoacyl-[acyl-carrier-protein] synthase (n-C14:0) (EC 2.3.1.86), encoded by WP_014681485.1 or WP_014681633.1 or WP_014681847.1.
- 3-Oxotetradecanoyl-[acyl-carrier protein] + H+ + NADPH ⇌ (R)-3-Hydroxytetradecanoyl-[acyl-carrier protein] + NADP+ in the cytosol. 3-oxoacyl-[acyl-carrier-protein] reductase (n-C14:0) (EC 2.3.1.86), encoded by WP_014678660.1.
- (R)-3-Hydroxytetradecanoyl-[acyl-carrier protein] → H2O + Trans-Tetradec-2-enoyl-[acyl-carrier protein] in the cytosol. 3-hydroxyacyl-[acyl-carrier-protein] dehydratase (n-C14:0) (EC 4.2.1.59), no gene assigned.
- H+ + NADH + Trans-Tetradec-2-enoyl-[acyl-carrier protein] → Myristoyl-ACP (n-C14:0ACP) + NAD+ in the cytosol. Enoyl-[acyl-carrier-protein] reductase (NADH) (n-C14:0) (EC 2.3.1.-), encoded by WP_014678418.1.
- H+ + Malonyl-[acyl-carrier protein] + Myristoyl-ACP (n-C14:0ACP) → 3-Oxohexadecanoyl-[acyl-carrier protein] + Acyl carrier protein + CO2 in the cytosol. 3-oxoacyl-[acyl-carrier-protein] synthase (n-C16:0) (EC 2.3.1.86), encoded by WP_014681485.1 or WP_014681633.1 or WP_014681847.1.
- 3-Oxohexadecanoyl-[acyl-carrier protein] + H+ + NADPH ⇌ R-3-hydroxypalmitoyl-[acyl-carrier protein] + NADP+ in the cytosol. 3-oxoacyl-[acyl-carrier-protein] reductase (n-C16:0) (EC 2.3.1.86), encoded by WP_014678660.1.
- R-3-hydroxypalmitoyl-[acyl-carrier protein] → H2O + Trans-Hexadec-2-enoyl-[acyl-carrier protein] in the cytosol. 3-hydroxyacyl-[acyl-carrier-protein] dehydratase (n-C16:0) (EC 4.2.1.59), no gene assigned.
- H+ + NADH + Trans-Hexadec-2-enoyl-[acyl-carrier protein] → NAD+ + Palmitoyl-ACP (n-C16:0ACP) in the cytosol. Enoyl-[acyl-carrier-protein] reductase (NADH) (n-C16:0) (EC 1.3.1.9), encoded by WP_014678418.1.
- H+ + Malonyl-[acyl-carrier protein] + Palmitoyl-ACP (n-C16:0ACP) → 3-Oxooctadecanoyl-[acyl-carrier protein] + Acyl carrier protein + CO2 in the cytosol. 3-oxoacyl-[acyl-carrier-protein] synthase (n-C18:0) (EC 2.3.1.41), encoded by WP_014681485.1 or WP_014681633.1 or WP_014681847.1.
- 3-Oxooctadecanoyl-[acyl-carrier protein] + H+ + NADPH ⇌ (R)-3-Hydroxyoctadecanoyl-[acyl-carrier protein] + NADP+ in the cytosol. 3-oxoacyl-[acyl-carrier-protein] reductase (n-C18:0) (EC 1.1.1.100), encoded by WP_014678660.1.
- (R)-3-Hydroxyoctadecanoyl-[acyl-carrier protein] → H2O + Trans-octadec-2-enoyl-[acyl-carrier protein] in the cytosol. 3-hydroxyacyl-[acyl-carrier-protein] dehydratase (n-C18:0) (EC 4.2.1.61), no gene assigned.
- H+ + NADH + Trans-octadec-2-enoyl-[acyl-carrier protein] → NAD+ + Octadecanoyl-ACP (n-C18:0ACP) in the cytosol. Enoyl-[acyl-carrier-protein] reductase (NADH) (n-C18:0) (EC 1.3.1.9), encoded by WP_014678418.1.
- H+ + NADPH + Trans-octadec-2-enoyl-[acyl-carrier protein] → NADP+ + Octadecanoyl-ACP (n-C18:0ACP) in the cytosol. Enoyl-[acyl-carrier-protein] reductase (NADPH) (n-C18:0) (EC 1.3.1.10), encoded by WP_014678418.1.
- Acyl carrier protein + ATP + Hexadecanoate (n-C16:0) → AMP + Palmitoyl-ACP (n-C16:0ACP) + Diphosphate in the cytosol. Acyl-[acyl-carrier-protein] synthetase  (n-C16:0) (EC 6.2.1.20), no gene assigned.
- Acyl carrier protein + ATP + Hexadecenoate (n-C16:1) → AMP + Cis-hexadec-9-enoyl-[acyl-carrier protein] (n-C16:1) + Diphosphate in the cytosol. Acyl-[acyl-carrier-protein] synthetase  (n-C16:1), no gene assigned.
- H+ + Cis-hexadec-9-enoyl-[acyl-carrier protein] (n-C16:1) + Malonyl-[acyl-carrier protein] → 3-oxo-cis-vacc-11-enoyl-[acyl-carrier protein] + Acyl carrier protein + CO2 in the cytosol. 3-oxoacyl-[acyl-carrier-protein] synthase (n-C18:1) (EC 2.3.1.179), encoded by WP_014681485.1 or WP_014681633.1 or WP_014681847.1.
- 3-oxo-cis-vacc-11-enoyl-[acyl-carrier protein] + H+ + NADPH → (R)-3-hydroxy-cis-vacc-11-enoyl-[acyl-carrier protein] + NADP+ in the cytosol. 3-oxoacyl-[acyl-carrier-protein] reductase (n-C18:1) (EC 1.1.1.100), encoded by WP_014678660.1.
- (R)-3-hydroxy-cis-vacc-11-enoyl-[acyl-carrier protein] → H2O + Trans-3-cis-11-vacceoyl-[acyl-carrier protein] in the cytosol. 3-hydroxyacyl-[acyl-carrier-protein] dehydratase (n-C18:1) (EC 4.2.1.61), no gene assigned.
- H+ + NADH + Trans-3-cis-11-vacceoyl-[acyl-carrier protein] → NAD+ + Cis-octadec-11-enoyl-[acyl-carrier protein] (n-C18:1) in the cytosol. Enoyl-[acyl-carrier-protein] reductase (NADH) (n-C18:1) (EC 1.3.1.9), encoded by WP_014678418.1.
- H+ + NADPH + Trans-3-cis-11-vacceoyl-[acyl-carrier protein] → NADP+ + Cis-octadec-11-enoyl-[acyl-carrier protein] (n-C18:1) in the cytosol. Enoyl-[acyl-carrier-protein] reductase (NADPH) (n-C18:1) (EC 1.3.1.10), encoded by WP_014678418.1.
- Acyl carrier protein + ATP + Dodecanoate (n-C12:0) → AMP + Dodecanoyl-ACP (n-C12:0ACP) + Diphosphate in the cytosol. Acyl-[acyl-carrier-protein] synthetase  (n-C12:0) (EC 6.2.1.), no gene assigned.
- H+ + NADPH + Trans-Hexadec-2-enoyl-[acyl-carrier protein] → NADP+ + Palmitoyl-ACP (n-C16:0ACP) in the cytosol. Enoyl-[acyl-carrier-protein] reductase (NADPH) (n-C16:0) (EC 1.3.1.10), encoded by WP_014678418.1.
- H+ + NADPH + Trans-Tetradec-2-enoyl-[acyl-carrier protein] → Myristoyl-ACP (n-C14:0ACP) + NADP+ in the cytosol. Enoyl-[acyl-carrier-protein] reductase (NADPH) (n-C14:0) (EC 2.3.1.86), encoded by WP_014678418.1.
- H+ + NADPH + Trans-Dodec-2-enoyl-[acyl-carrier protein] → Dodecanoyl-ACP (n-C12:0ACP) + NADP+ in the cytosol. Enoyl-[acyl-carrier-protein] reductase (NADPH) (n-C12:0) (EC 2.3.1.86), encoded by WP_014678418.1.
- H+ + NADPH + Trans-Dec-2-enoyl-[acyl-carrier protein] → Decanoyl-ACP (n-C10:0ACP) + NADP+ in the cytosol. Enoyl-[acyl-carrier-protein] reductase (NADPH) (n-C10:0) (EC 2.3.1.86), encoded by WP_014678418.1.
- Trans-Dec-2-enoyl-[acyl-carrier protein] ⇌ Cis-dec-3-enoyl-[acyl-carrier protein] (n-C10:1) in the cytosol. Trans-2-decenoyl-ACP isomerase, no gene assigned.
- Cis-dec-3-enoyl-[acyl-carrier protein] (n-C10:1) + H+ + Malonyl-[acyl-carrier protein] → 3-oxo-cis-dodec-5-enoyl-[acyl-carrier protein] + Acyl carrier protein + CO2 in the cytosol. 3-oxoacyl-[acyl-carrier-protein] synthase (n-C12:1) (EC 2.3.1.41), encoded by WP_014681485.1 or WP_014681633.1 or WP_014681847.1.
- 3-oxo-cis-dodec-5-enoyl-[acyl-carrier protein] + H+ + NADPH → (R)-3-hydroxy-cis-dodec-5-enoyl-[acyl-carrier protein] + NADP+ in the cytosol. 3-oxoacyl-[acyl-carrier-protein] reductase (n-C12:1) (EC 1.1.1.100), encoded by WP_014678660.1.
- (R)-3-hydroxy-cis-dodec-5-enoyl-[acyl-carrier protein] → H2O + Trans-3-cis-5-dodecenoyl-[acyl-carrier protein] in the cytosol. 3-hydroxyacyl-[acyl-carrier-protein] dehydratase (n-C12:1) (EC 4.2.1.61), no gene assigned.
- H+ + NADH + Trans-3-cis-5-dodecenoyl-[acyl-carrier protein] → Cis-dodec-5-enoyl-[acyl-carrier protein] (n-C12:1) + NAD+ in the cytosol. Enoyl-[acyl-carrier-protein] reductase (NADH) (n-C12:1) (EC 1.3.1.9), encoded by WP_014678418.1.
- Cis-dodec-5-enoyl-[acyl-carrier protein] (n-C12:1) + H+ + Malonyl-[acyl-carrier protein] → 3-oxo-cis-myristol-7-eoyl-[acyl-carrier protein] + Acyl carrier protein + CO2 in the cytosol. 3-oxoacyl-[acyl-carrier-protein] synthase (n-C14:1) (EC 2.3.1.41), encoded by WP_014681485.1 or WP_014681633.1 or WP_014681847.1.
- 3-oxo-cis-myristol-7-eoyl-[acyl-carrier protein] + H+ + NADPH → (R)-3-hydroxy-cis-myristol-7-eoyl-[acyl-carrier protein] + NADP+ in the cytosol. 3-oxoacyl-[acyl-carrier-protein] reductase (n-C14:1) (EC 1.1.1.100), encoded by WP_014678660.1.
- (R)-3-hydroxy-cis-myristol-7-eoyl-[acyl-carrier protein] → H2O + Trans-3-cis-7-myristoleoyl-[acyl-carrier protein] in the cytosol. 3-hydroxyacyl-[acyl-carrier-protein] dehydratase (n-C14:1) (EC 4.2.1.61), no gene assigned.
- H+ + NADH + Trans-3-cis-7-myristoleoyl-[acyl-carrier protein] → NAD+ + Cis-tetradec-7-enoyl-[acyl-carrier protein] (n-C14:1) in the cytosol. Enoyl-[acyl-carrier-protein] reductase (NADH) (n-C14:1) (EC 1.3.1.9), encoded by WP_014678418.1.
- H+ + Malonyl-[acyl-carrier protein] + Cis-tetradec-7-enoyl-[acyl-carrier protein] (n-C14:1) → 3-oxo-cis-palm-9-eoyl-[acyl-carrier protein] + Acyl carrier protein + CO2 in the cytosol. 3-oxoacyl-[acyl-carrier-protein] synthase (n-C16:1) (EC 2.3.1.41), encoded by WP_014681485.1 or WP_014681633.1 or WP_014681847.1.
- 3-oxo-cis-palm-9-eoyl-[acyl-carrier protein] + H+ + NADPH → (R)-3-hydroxy-cis-palm-9-eoyl-[acyl-carrier protein] + NADP+ in the cytosol. 3-oxoacyl-[acyl-carrier-protein] reductase (n-C16:1) (EC 1.1.1.100), encoded by WP_014678660.1.
- (R)-3-hydroxy-cis-palm-9-eoyl-[acyl-carrier protein] → H2O + Trans-3-cis-9-palmitoleoyl-[acyl-carrier protein] in the cytosol. 3-hydroxyacyl-[acyl-carrier-protein] dehydratase (n-C16:1) (EC 4.2.1.61), no gene assigned.
- H+ + NADH + Trans-3-cis-9-palmitoleoyl-[acyl-carrier protein] → Cis-hexadec-9-enoyl-[acyl-carrier protein] (n-C16:1) + NAD+ in the cytosol. Enoyl-[acyl-carrier-protein] reductase (NADH) (n-C16:1) (EC 1.3.1.9), encoded by WP_014678418.1.
- H+ + NADPH + Trans-3-cis-9-palmitoleoyl-[acyl-carrier protein] → Cis-hexadec-9-enoyl-[acyl-carrier protein] (n-C16:1) + NADP+ in the cytosol. Enoyl-[acyl-carrier-protein] reductase (NADPH) (n-C16:1) (EC 1.3.1.10), encoded by WP_014678418.1.
- H+ + NADPH + Trans-3-cis-7-myristoleoyl-[acyl-carrier protein] → NADP+ + Cis-tetradec-7-enoyl-[acyl-carrier protein] (n-C14:1) in the cytosol. Enoyl-[acyl-carrier-protein] reductase (NADPH) (n-C14:1) (EC 1.3.1.10), encoded by WP_014678418.1.
- H+ + NADPH + Trans-3-cis-5-dodecenoyl-[acyl-carrier protein] → Cis-dodec-5-enoyl-[acyl-carrier protein] (n-C12:1) + NADP+ in the cytosol. Enoyl-[acyl-carrier-protein] reductase (NADPH) (n-C12:1) (EC 1.3.1.10), encoded by WP_014678418.1.
- H+ + NADPH + Trans-Oct-2-enoyl-[acyl-carrier protein] → NADP+ + Octanoyl-ACP (n-C8:0ACP) in the cytosol. Enoyl-[acyl-carrier-protein] reductase (NADPH) (n-C8:0) (EC 2.3.1.86), encoded by WP_014678418.1.
- H+ + NADPH + Trans-Hex-2-enoyl-[acyl-carrier protein] → Hexanoyl-ACP (n-C6:0ACP) + NADP+ in the cytosol. Enoyl-[acyl-carrier-protein] reductase (NADPH) (n-C6:0) (EC 2.3.1.86), encoded by WP_014678418.1.
- But-2-enoyl-[acyl-carrier protein] + H+ + NADPH → Butyryl-ACP (n-C4:0ACP) + NADP+ in the cytosol. Enoyl-[acyl-carrier-protein] reductase (NADPH) (n-C4:0) (EC 2.3.1.86), encoded by WP_014678418.1.
- 2 D-Alanine + ATP ⇌ ADP + D-Alanyl-D-alanine + H+ + Phosphate in the cytosol. D-alanine-D-alanine ligase (reversible) (EC 6.3.2.4), encoded by WP_014680092.1.
- D-Alanyl-D-alanine + ATP + UDP-N-acetylmuramoyl-L-alanyl-D-gamma-glutamyl-meso-2,6-diaminopimelate → ADP + H+ + Phosphate + UDP-N-acetylmuramoyl-L-alanyl-D-glutamyl-meso-2,6-diaminopimeloyl-D-alanyl-D-alanine in the cytosol. UDP-N-acetylmuramoyl-L-alanyl-D-glutamyl-meso-2,6-diaminopimeloyl-D-alanyl-D-alanine synthetase (EC 6.3.2.10), encoded by WP_014682483.1.
- Undecaprenyl phosphate + UDP-N-acetylmuramoyl-L-alanyl-D-glutamyl-meso-2,6-diaminopimeloyl-D-alanyl-D-alanine → Undecaprenyl-diphospho-N-acetylmuramoyl-L-alanyl-D-glutamyl-meso-2,6-diaminopimeloyl-D-alanyl-D-alanine + UMP in the cytosol. Phospho-N-acetylmuramoyl-pentapeptide-transferase (meso-2,6-diaminopimelate) (EC 2.7.8.13), encoded by WP_014681000.1.
- UDP-N-acetyl-D-glucosamine + Undecaprenyl-diphospho-N-acetylmuramoyl-L-alanyl-D-glutamyl-meso-2,6-diaminopimeloyl-D-alanyl-D-alanine → H+ + Undecaprenyl-diphospho-N-acetylmuramoyl-(N-acetylglucosamine)-L-ala-D-glu-meso-2,6-diaminopimeloyl-D-ala-D-ala + UDP in the cytosol. UDP-N-acetylglucosamine-N-acetylmuramyl-(pentapeptide)pyrophosphoryl-undecaprenol N-acetylglucosamine transferase (EC 2.4.1.227), encoded by WP_014680997.1.
- ATP [cytosol] + CoA [cytosol] + Dodecanoate (n-C12:0) [periplasm] + H+ [periplasm] → AMP [cytosol] + Dodecanoyl-CoA (n-C12:0CoA) [cytosol] + H+ [cytosol] + Diphosphate [cytosol]. Fatty-acid-CoA ligase (dodecanoate transport via vectoral Co-A coupling), encoded by WP_014679950.1 or WP_014681752.1.
- ATP [cytosol] + CoA [cytosol] + H+ [periplasm] + Tetradecanoate (n-C14:0) [periplasm] → AMP [cytosol] + H+ [cytosol] + Diphosphate [cytosol] + Tetradecanoyl-CoA (n-C14:0CoA) [cytosol]. Fatty-acid-CoA ligase (tetradecanoate transport via vectoral Co-A coupling), encoded by WP_014679950.1 or WP_014681752.1.
- H2O + Tetradecanoyl-CoA (n-C14:0CoA) → CoA + H+ + Tetradecanoate (n-C14:0) in the cytosol. Fatty-acid-CoA thioesterase (tetradecanoate) (EC 3.1.2.2), encoded by WP_014680641.1.
- ATP [cytosol] + CoA [cytosol] + H+ [periplasm] + Tetradecenoate (n-C14:1) [periplasm] → AMP [cytosol] + H+ [cytosol] + Diphosphate [cytosol] + Tetradecenoyl-CoA (n-C14:1CoA) [cytosol]. Fatty-acid-CoA ligase (tetradecenoate transport via vectoral Co-A coupling), encoded by WP_014679950.1 or WP_014681752.1.
- ATP [cytosol] + CoA [cytosol] + H+ [periplasm] + Hexadecanoate (n-C16:0) [periplasm] → AMP [cytosol] + H+ [cytosol] + Palmitoyl-CoA (n-C16:0CoA) [cytosol] + Diphosphate [cytosol]. Fatty-acid-CoA ligase (hexadecanoate transport via vectoral Co-A coupling), encoded by WP_014679950.1 or WP_014681752.1.
- H2O + Palmitoyl-CoA (n-C16:0CoA) → CoA + H+ + Hexadecanoate (n-C16:0) in the cytosol. Fatty-acid-CoA thioesterase (hexadecanoate) (EC 3.1.2.22), encoded by WP_014680641.1.
- ATP [cytosol] + CoA [cytosol] + H+ [periplasm] + Hexadecenoate (n-C16:1) [periplasm] → AMP [cytosol] + H+ [cytosol] + Hexadecenoyl-CoA (n-C16:1CoA) [cytosol] + Diphosphate [cytosol]. Fatty-acid-CoA ligase (hexadecenoate transport via vectoral Co-A coupling), encoded by WP_014679950.1 or WP_014681752.1.
- H2O + Hexadecenoyl-CoA (n-C16:1CoA) → CoA + H+ + Hexadecenoate (n-C16:1) in the cytosol. Fatty-acid-CoA thioesterase (hexadecenoate), encoded by WP_014680641.1.
- ATP [cytosol] + CoA [cytosol] + H+ [periplasm] + Octadecanoate (n-C18:0) [periplasm] → AMP [cytosol] + H+ [cytosol] + Diphosphate [cytosol] + Stearoyl-CoA (n-C18:0CoA) [cytosol]. Fatty-acid-CoA ligase (octadecanoate transport via vectoral Co-A coupling), encoded by WP_014679950.1 or WP_014681752.1.
- ATP [cytosol] + CoA [cytosol] + H+ [periplasm] + Octadecenoate (n-C18:1) [periplasm] → AMP [cytosol] + H+ [cytosol] + Octadecenoyl-CoA (n-C18:1CoA) [cytosol] + Diphosphate [cytosol]. Fatty-acid-CoA ligase (octadecenoate transport via vectoral Co-A coupling), encoded by WP_014679950.1 or WP_014681752.1.
- ATP [cytosol] + CoA [cytosol] + H+ [periplasm] + Hexanoate (n-C6:0) [periplasm] → AMP [cytosol] + H+ [cytosol] + Hexanoyl-CoA (n-C6:0CoA) [cytosol] + Diphosphate [cytosol]. Fatty-acid-CoA ligase (hexanoate transport via vectoral Co-A coupling), encoded by WP_014679950.1 or WP_014681752.1.
- H2O + Hexanoyl-CoA (n-C6:0CoA) → CoA + H+ + Hexanoate (n-C6:0) in the cytosol. Fatty-acid-CoA thioesterase (hexanoate), no gene assigned.
- Acetyl-CoA + D-Glucosamine 1-phosphate → N-Acetyl-D-glucosamine 1-phosphate + CoA + H+ in the cytosol. Glucosamine-1-phosphate N-acetyltransferase (EC 2.3.1.157), encoded by WP_014682521.1 or WP_014682528.1.
- N-Acetyl-D-glucosamine 1-phosphate + H+ + UTP → Diphosphate + UDP-N-acetyl-D-glucosamine in the cytosol. UDP-N-acetylglucosamine diphosphorylase (EC 2.7.7.23), encoded by WP_014682521.1 or WP_014682528.1.
- UDP-N-acetyl-D-glucosamine + Undecaprenyl phosphate → UMP + Undecaprenyl diphospho N-acetyl-glucosamine in the cytosol. UDP-N-acetylglucosamine:undecaprenylphosphate N-acetylglucosamine -1-phosphate transferase, encoded by WP_014682540.1.
- Phosphoenolpyruvate + UDP-N-acetyl-D-glucosamine → Phosphate + UDP-N-acetyl-3-O-(1-carboxyvinyl)-D-glucosamine in the cytosol. UDP-N-acetylglucosamine 1-carboxyvinyltransferase (EC 2.5.1.7), encoded by WP_014679492.1.
- H+ + NADPH + UDP-N-acetyl-3-O-(1-carboxyvinyl)-D-glucosamine → NADP+ + UDP-N-acetylmuramate in the cytosol. UDP-N-acetylenolpyruvoylglucosamine reductase (EC 1.3.1.98), encoded by WP_014681333.1.
- L-Alanine + ATP + UDP-N-acetylmuramate → ADP + H+ + Phosphate + UDP-N-acetylmuramoyl-L-alanine in the cytosol. UDP-N-acetylmuramoyl-L-alanine synthetase (EC 6.3.2.8), encoded by WP_014680996.1.
- ATP + D-Glutamate + UDP-N-acetylmuramoyl-L-alanine → ADP + H+ + Phosphate + UDP-N-acetylmuramoyl-L-alanyl-D-glutamate in the cytosol. UDP-N-acetylmuramoyl-L-alanyl-D-glutamate synthetase (EC 6.3.2.9), encoded by WP_014680999.1.
- Meso-2,6-Diaminoheptanedioate + ATP + UDP-N-acetylmuramoyl-L-alanyl-D-glutamate → ADP + H+ + Phosphate + UDP-N-acetylmuramoyl-L-alanyl-D-gamma-glutamyl-meso-2,6-diaminopimelate in the cytosol. UDP-N-acetylmuramoyl-L-alanyl-D-glutamyl-meso-2,6-diaminopimelate synthetase (EC 6.3.2.13), encoded by WP_014681001.1.
- DTTP + D-Glucose 1-phosphate + H+ → DTDPglucose + Diphosphate in the cytosol. Glucose-1-phosphate thymidylyltransferase (EC 2.7.7.24), encoded by WP_014682512.1.
- DTDPglucose → DTDP-4-dehydro-6-deoxy-D-glucose + H2O in the cytosol. DTDPglucose 4,6-dehydratase (EC 4.2.1.46), encoded by WP_014681371.1 or WP_014682516.1 or WP_014682692.1.
- DTDP-4-dehydro-6-deoxy-D-glucose → DTDP-4-dehydro-6-deoxy-L-mannose in the cytosol. DTDP-4-dehydrorhamnose 3,5-epimerase (EC 5.1.3.13), encoded by WP_014681579.1.
- DTDP-4-dehydro-6-deoxy-L-mannose + H+ + NADPH → DTDP-L-rhamnose + NADP+ in the cytosol. DTDP-4-dehydrorhamnose reductase (EC 1.1.1.133), encoded by WP_014681041.1.
- D-Glucose 1-phosphate + H+ + UTP → Diphosphate + UDPglucose in the cytosol. UTP-glucose-1-phosphate uridylyltransferase (irreversible) (EC 2.7.7.9), no gene assigned.
- H2O + 2 NAD+ + UDPglucose → 3 H+ + 2 NADH + UDP-D-glucuronate in the cytosol. UDPglucose 6-dehydrogenase (EC 1.1.1.22), encoded by WP_014681403.1 or WP_014682690.1.
- D-Fructose 6-phosphate + L-Glutamine → D-Glucosamine 6-phosphate + L-Glutamate in the cytosol. Glutamine-fructose-6-phosphate transaminase (EC 2.6.1.16), encoded by WP_014680187.1 or WP_014682513.1.
- D-Glucosamine 1-phosphate ⇌ D-Glucosamine 6-phosphate in the cytosol. Phosphoglucosamine mutase (EC 5.4.2.10), no gene assigned.
- D-Glutamate ⇌ L-Glutamate in the cytosol. Glutamate racemase (EC 5.1.1.3), encoded by WP_014681185.1.
- H2O + 1D-myo-Inositol 1-phosphate → Myo-Inositol + Phosphate in the cytosol. Myo-inositol 1-phosphatase (EC 3.1.3.25), encoded by WP_014680010.1.
- H2O + Undecaprenyl diphosphate → H+ + Phosphate + Undecaprenyl phosphate in the cytosol. Undecaprenyl-diphosphatase, encoded by WP_014678905.1 or WP_014681200.1.
- Undecaprenyl phosphate + Uridine 5''-diphospho-{beta}-4-deoxy-4-amino-L-arabinose → Undecaprenyl phosphate-4-amino-4-deoxy-L-arabinose + UDP in the cytosol. Undecaprenyl phosphate 4-amino-4-deoxy L-arabinose synthase, encoded by WP_014679278.1 or WP_014681802.1.
- H2O + Undecaprenyl diphosphate → H+ + Phosphate + Undecaprenyl phosphate in the extracellular space. Undecaprenyl-diphosphatase (periplasm), encoded by WP_014681200.1.
- H2O + Undecaprenyl diphosphate → H+ + Phosphate + Undecaprenyl phosphate in the periplasm. Undecaprenyl-diphosphatase (periplasm), encoded by WP_014678905.1 or WP_014681200.1.
- UDPgalactose → UDP-D-galacto-1,4-furanose in the cytosol. UDPgalactopyranose mutase (EC 5.4.99.9), encoded by WP_014680674.1.
- GDP-D-mannose + H2O → GMP + 2 H+ + D-Mannose 1-phosphate in the cytosol. GDP-mannose phyrophosphatase (EC 3.6.1.21), encoded by WP_014679476.1.
- GDP + H+ + D-Mannose 1-phosphate → GDP-D-mannose + Phosphate in the cytosol. Mannose-1-phosphate guanylyltransferase (GDP) (EC 2.7.7.22), encoded by WP_014680198.1 or WP_014682521.1.

Subsystem: Cell Envelope Biosynthesis